7,8-dihydroneopterin triphosphate biosynthesis in Malaciobacter halophilus

Class: Cofactor biosynthesis. Proteins placed by automatic annotation (unreviewed entries).

Sub-pathway: 7,8-dihydroneopterin triphosphate from GTP
Step 1 of 1: GTP cyclohydrolase I (EC 3.5.4.16). Genes: folE (CP960_11365, A0A2N1J0K8)
  GTP + H2O = 7,8-dihydroneopterin 3'-triphosphate + formate + H(+) [RHEA:17473]
